Organism: Actinidia chinensis
Source: MapMan bin assignment (PLAZA 5.0)

Genes assigned to this bin (3):
- Actinidia11355
- Actinidia20820
- Actinidia35800

MapMan bin: Cell cycle organisation > cytokinesis > phragmoplast microtubule organization > microtubule-based motor protein (Kinesin-10)
Identifier: 13.4.3.4
Parent bin: Cell cycle organisation > cytokinesis > phragmoplast microtubule organization
